N-Glycan biosynthesis - Suncus etruscus (white-toothed pygmy shrew)
KEGG pathway setr00510
Organism: Suncus etruscus (white-toothed pygmy shrew) (Eukaryotes > Animals > Mammals > Eulipotyphla)
Genes are placed on KEGG's reference pathway by orthology. The organism may not use every step.
Class: Metabolism > Glycan biosynthesis and metabolism

N-glycans or asparagine-linked glycans are major constituents of glycoproteins in eukaryotes. N-glycans are covalently attached to asparagine with the consensus sequence of Asn-X-Ser/Thr by an N-glycosidic bond, GlcNAc b1- Asn. Biosynthesis of N-glycans begins on the cytoplasmic face of the ER membrane with the transferase reaction of UDP-GlcNAc and the lipid-like precursor P-Dol (dolichol phosphate) to generate GlcNAc a1- PP-Dol. After sequential addition of monosaccharides by ALG glycosyltransferases, the N-glycan precursor is attached by the OST (oligosaccharyltransferase) complex to the polypeptide chain that is being synthesized and translocated through the ER membrane. The protein-bound N-glycan precursor is subsequently trimmed, extended, and modified in the ER and Golgi by a complex series of reactions catalyzed by membrane-bound glycosidases and glycosyltransferases. N-glycans thus synthesized are classified into three types: high-mannose type, complex type, and hybrid type. Defects in N-glycan biosynthesis lead to a variety of human diseases known as congenital disorders of glycosylation.

[N-glycan biosynthesis, complex type (module M00075, complete in this genome)]
(1) (GlcNAc)3 (Man)5 (Asn)1 => (GlcNAc)3 (Man)3 (Asn)1. G00013 + 2 H2O <=> G00014 + 2 alpha-D-Mannose (R05984, EC 3.2.1.114). Catalysed by alpha-mannosidase II: MAN2A1 (126001981), 126008639, MAN2A2 (126022401).
(2) (GlcNAc)3 (Man)3 (Asn)1 => (GlcNAc)4 (Man)3 (Asn)1. UDP-N-acetyl-D-glucosamine + G00014 <=> UDP + G00015 (R05985, EC 2.4.1.143). Catalysed by alpha-1,6-mannosyl-glycoprotein beta-1,2-N-acetylglucosaminyltransferase: MGAT2 (125999226).
(3) (GlcNAc)4 (Man)3 (Asn)1 => (GlcNAc)5 (Man)3 (Asn)1. UDP-N-acetyl-D-glucosamine + G00015 <=> UDP + G00019 (R05986, EC 2.4.1.144). Catalysed by beta-1,4-mannosyl-glycoprotein beta-1,4-N-acetylglucosaminyltransferase: MGAT3 (126006228).
(4) From the product of step 2: (GlcNAc)4 (Man)3 (Asn)1 => (GlcNAc)5 (Man)3 (Asn)1. UDP-N-acetyl-D-glucosamine + G00015 <=> UDP + G00020 (R05987, EC 2.4.1.145). Catalysed by alpha-1,3-mannosylglycoprotein beta-1,4-N-acetylglucosaminyltransferase A/B: MGAT4B (126015648), MGAT4A (126024394).
(5) (GlcNAc)5 (Man)3 (Asn)1 => (GlcNAc)6 (Man)3 (Asn)1. UDP-N-acetyl-D-glucosamine + G00020 <=> UDP + G00021 (R05991, EC 2.4.1.155). Catalysed by alpha-1,3(6)-mannosylglycoprotein beta-1,6-N-acetyl-glucosaminyltransferase: MGAT5 (126008760); mannosyl alpha-1,6-glycoprotein beta-1,6-N-acetyl-glucosaminyltransferase, isozyme B: MGAT5B (126013116).
(6) (GlcNAc)6 (Man)3 (Asn)1 => (GlcNAc)7 (Man)3 (Asn)1. UDP-N-acetyl-D-glucosamine + G00021 <=> UDP + G00022 (R05992, EC 2.4.1.201). Catalysed by alpha-1,3-mannosylglycoprotein beta-1,4-N-acetylglucosaminyltransferase C: MGAT4C (126022320).
(7) From the product of step 2: (GlcNAc)4 (Man)3 (Asn)1 => Core fucose. GDP-L-fucose + G00015 <=> GDP + Core fucose (R05988, EC 2.4.1.68). Catalysed by glycoprotein 6-alpha-L-fucosyltransferase: FUT8 (126004005).
(8) Core fucose => (Gal)2 (GlcNAc)4 (LFuc)1 (Man)3 (Asn)1. 2 UDP-D-galactose + Core fucose <=> 2 UDP + G00017 (R05989, EC 2.4.1.38). Catalysed by beta-1,4-galactosyltransferase 1: B4GALT1 (126009251); beta-1,4-galactosyltransferase 2: B4GALT2 (126011180); beta-1,4-galactosyltransferase 3: B4GALT3 (126013854).
(9) (Gal)2 (GlcNAc)4 (LFuc)1 (Man)3 (Asn)1 => DS 3. 2 CMP-N-acetylneuraminate + G00017 <=> 2 CMP + DS 3 (R05990, EC 2.4.3.1). Catalysed by beta-galactoside alpha-2,6-sialyltransferase (sialyltransferase 1): 125999351, ST6GAL1 (126011960).

[N-glycan precursor trimming (module M00073, complete in this genome)]
(1) (Glc)3 (GlcNAc)2 (Man)9 (Asn)1 => (Glc)2 (GlcNAc)2 (Man)9 (Asn)1. H2O + G00009 <=> beta-D-Glucose + G00171 (R05979, EC 3.2.1.106). Catalysed by mannosyl-oligosaccharide glucosidase: MOGS (126023924).
(2) (Glc)2 (GlcNAc)2 (Man)9 (Asn)1 => (Glc)1 (GlcNAc)2 (Man)9 (Asn)1. H2O + G00171 <=> D-Glucose + G00010 (R05980, EC 3.2.1.207). Catalysed by mannosyl-oligosaccharide alpha-1,3-glucosidase: GANAB (126017599).
(3) (Glc)1 (GlcNAc)2 (Man)9 (Asn)1 => (GlcNAc)2 (Man)9 (Asn)1. H2O + G00010 <=> D-Glucose + G00011 (R05981, EC 3.2.1.207). Catalysed by mannosyl-oligosaccharide alpha-1,3-glucosidase: GANAB.
(4) (GlcNAc)2 (Man)9 (Asn)1 => (GlcNAc)2 (Man)8 (Asn)1. H2O + G00011 <=> D-Mannose + G10694 (R06722, EC 3.2.1.209). Catalysed by endoplasmic reticulum Man9GlcNAc2 1,2-alpha-mannosidase: MAN1B1 (126020945).
(5) (GlcNAc)2 (Man)8 (Asn)1 => (GlcNAc)2 (Man)5 (Asn)1. G10694 + 3 H2O <=> G00012 + 3 D-Mannose (R12479, EC 3.2.1.113). Catalysed by mannosyl-oligosaccharide alpha-1,2-mannosidase: MAN1A2 (125997473), MAN1A1 (126006026), MAN1C1 (126011067).

[N-glycan precursor biosynthesis (module M00055, partly present)]
(1) Dolichyl phosphate => N-Acetyl-D-glucosaminyldiphosphodolichol. UDP-N-acetyl-alpha-D-glucosamine + Dolichyl phosphate <=> UMP + N-Acetyl-D-glucosaminyldiphosphodolichol (R05969, EC 2.7.8.15). Catalysed by UDP-N-acetylglucosamine--dolichyl-phosphate N-acetylglucosaminephosphotransferase: DPAGT1 (126016458).
(2) N-Acetyl-D-glucosaminyldiphosphodolichol => N,N'-Chitobiosyldiphosphodolichol. UDP-N-acetyl-D-glucosamine + N-Acetyl-D-glucosaminyldiphosphodolichol <=> UDP + N,N'-Chitobiosyldiphosphodolichol (R05970, EC 2.4.1.141). Catalysed by beta-1,4-N-acetylglucosaminyltransferase: ALG13 (125999570); beta-1,4-N-acetylglucosaminyltransferase: ALG14 (125997365).
(3) N,N'-Chitobiosyldiphosphodolichol => (GlcNAc)2 (Man)1 (PP-Dol)1. GDP-D-mannose + N,N'-Chitobiosyldiphosphodolichol <=> GDP + G00003 (R05972, EC 2.4.1.142). Catalysed by beta-1,4-mannosyltransferase: ALG1 (126001250).
(4) (GlcNAc)2 (Man)1 (PP-Dol)1 => (GlcNAc)2 (Man)2 (PP-Dol)1. GDP-D-mannose + G00003 <=> GDP + G00004 (R05973, EC 2.4.1.132). Catalysed by alpha-1,3/alpha-1,6-mannosyltransferase: ALG2 (126003771).
(5) (GlcNAc)2 (Man)2 (PP-Dol)1 => (GlcNAc)2 (Man)3 (PP-Dol)1. GDP-D-mannose + G00004 <=> GDP + G00005 (R06238, EC 2.4.1.257). Catalysed by alpha-1,3/alpha-1,6-mannosyltransferase: ALG2.
(6) (GlcNAc)2 (Man)3 (PP-Dol)1 => (GlcNAc)2 (Man)4 (PP-Dol)1. G00005 + GDP-D-mannose <=> G10526 + GDP (R06127, EC 2.4.1.131). Catalysed by alpha-1,2-mannosyltransferase: ALG11 (126015952).
(7) (GlcNAc)2 (Man)4 (PP-Dol)1 => (GlcNAc)2 (Man)5 (PP-Dol)1. G10526 + GDP-D-mannose <=> G00006 + GDP (R06128, EC 2.4.1.131). Catalysed by alpha-1,2-mannosyltransferase: ALG11.
(8) (GlcNAc)2 (Man)5 (PP-Dol)1 => (GlcNAc)2 (Man)6 (PP-Dol)1. Reaction R06258. No gene is listed for this step.
(9) (GlcNAc)2 (Man)6 (PP-Dol)1 => (GlcNAc)2 (Man)7 (PP-Dol)1. Dolichyl phosphate D-mannose + G10595 <=> Dolichyl phosphate + G10596 (R06259, EC 2.4.1.259). Catalysed by alpha-1,2-mannosyltransferase: ALG9 (126016113).
(10) (GlcNAc)2 (Man)7 (PP-Dol)1 => (GlcNAc)2 (Man)8 (PP-Dol)1. Dolichyl phosphate D-mannose + G10596 <=> Dolichyl phosphate + G10597 (R06260, EC 2.4.1.260). Catalysed by alpha-1,6-mannosyltransferase: ALG12 (126006236).
(11) (GlcNAc)2 (Man)8 (PP-Dol)1 => (GlcNAc)2 (Man)9 (PP-Dol)1. Dolichyl phosphate D-mannose + G10597 <=> Dolichyl phosphate + G00007 (R06261, EC 2.4.1.261). Catalysed by alpha-1,2-mannosyltransferase: ALG9.
(12) From the substrate of step 1: Dolichyl phosphate => Dolichyl beta-D-glucosyl phosphate. UDP-glucose + Dolichyl phosphate <=> UDP + Dolichyl beta-D-glucosyl phosphate (R01005, EC 2.4.1.117). Catalysed by dolichyl-phosphate beta-glucosyltransferase: 126000626, ALG5 (126016250).
(13) Dolichyl beta-D-glucosyl phosphate + (GlcNAc)2 (Man)9 (PP-Dol)1 => (Glc)1 (GlcNAc)2 (Man)9 (PP-Dol)1. Dolichyl D-glucosyl phosphate + G00007 <=> Dolichyl phosphate + G10598 (R06262, EC 2.4.1.267). Catalysed by alpha-1,3-glucosyltransferase: ALG6 (126010829).
(14) (Glc)1 (GlcNAc)2 (Man)9 (PP-Dol)1 => (Glc)2 (GlcNAc)2 (Man)9 (PP-Dol)1. Dolichyl D-glucosyl phosphate + G10598 <=> Dolichyl phosphate + G10599 (R06263, EC 2.4.1.265). Catalysed by alpha-1,3-glucosyltransferase: ALG8 (126013241).
(15) (Glc)2 (GlcNAc)2 (Man)9 (PP-Dol)1 => (Glc)3 (GlcNAc)2 (Man)9 (PP-Dol)1. Dolichyl D-glucosyl phosphate + G10599 <=> Dolichyl phosphate + G00008 (R06264, EC 2.4.1.256). Catalysed by alpha-1,2-glucosyltransferase: ALG10 (126022745).

[Further reactions]
  (Glc)3 (GlcNAc)2 (Man)9 (PP-Dol)1 + Protein asparagine => Dolichyl diphosphate + (Glc)3 (GlcNAc)2 (Man)9 (Asn)1. Protein asparagine + G00008 <=> Dolichyl diphosphate + G00009 (R05976, EC 2.4.99.18). Catalysed by dolichyl-diphosphooligosaccharide---protein glycosyltransferase: STT3B (125998123), STT3A (126016036); dolichyl-diphosphooligosaccharide---protein glycosyltransferase subunit 1 (ribophorin I): RPN1 (125998239); dolichyl-diphosphooligosaccharide---protein glycosyltransferase subunit 2 (ribophorin II): RPN2 (126017312); dolichyl-diphosphooligosaccharide---protein glycosyltransferase subunit DAD1/OST2: DAD1 (126001450); dolichyl-diphosphooligosaccharide---protein glycosyltransferase subunit DDOST/WBP1: DDOST (126006569); dolichyl-diphosphooligosaccharide---protein glycosyltransferase subunit MAGT1/TUSC3: MAGT1 (125999249), TUSC3 (126006847); oligosaccharyltransferase complex subunit OSTC: OSTC (126027929); transmembrane protein 258: TMEM258 (126017878); dolichyl-diphosphooligosaccharide--protein glycosyltransferase subunit KCP2: KRTCAP2 (126020770).
  Dolichol => Dolichyl phosphate. CTP + Dolichol <=> CDP + Dolichyl phosphate (R01018, EC 2.7.1.108). Catalysed by dolichol kinase: DOLK (126009542).
  GDP-mannose + Dolichyl phosphate => Dolichyl phosphate D-mannose. GDP-mannose + Dolichyl phosphate <=> GDP + Dolichyl phosphate D-mannose (R01009, EC 2.4.1.83). Catalysed by dolichol-phosphate mannosyltransferase: DPM1 (126018400); dolichol phosphate-mannose biosynthesis regulatory protein: DPM2 (126009679); dolichol-phosphate mannosyltransferase subunit 3: DPM3 (126020783).
  (GlcNAc)2 (Man)5 (Asn)1 => (GlcNAc)3 (Man)5 (Asn)1. UDP-N-acetyl-D-glucosamine + G00012 <=> UDP + G00013 (R05983, EC 2.4.1.101). Catalysed by alpha-1,3-mannosyl-glycoprotein beta-1,2-N-acetylglucosaminyltransferase: MGAT1 (126015499).
  Dolichyl diphosphate => Dolichyl phosphate. Dolichyl diphosphate + H2O <=> Dolichyl phosphate + Orthophosphate (R01004, EC 3.6.1.43). Catalysed by dolichyldiphosphatase: DOLPP1 (126009576).
  Polyprenol => Dolichol. Dolichol + NADP+ <=> Polyprenol + NADPH + H+ (R12299, EC 1.3.1.94). Catalysed by 3-oxo-5-alpha-steroid 4-dehydrogenase 3 / polyprenol reductase: SRD5A3 (126032285).
  Polyprenol => ditrans,polycis-Polyprenal. Polyprenol + NAD+ <=> ditrans,polycis-Polyprenal + NADH + H+ (R13402, EC 1.1.1.441). Catalysed by polyprenol dehydrogenase [NAD(P)H]: DHRSX (126000586).
  ditrans,polycis-Polyprenal => Dolichal. Dolichal + NADP+ <=> ditrans,polycis-Polyprenal + NADPH + H+ (R13444, EC 1.3.1.94). Catalysed by 3-oxo-5-alpha-steroid 4-dehydrogenase 3 / polyprenol reductase: SRD5A3.
  Dolichal => Dolichol. Dolichol + NADP+ <=> Dolichal + NADPH + H+ (R13403, EC 1.1.1.441). Catalysed by polyprenol dehydrogenase [NAD(P)H]: DHRSX.

[Interactions and regulation (reference wiring, genes placed by orthology)]
  MAN1B1 is linked to MAN1A2/MAN1A1/MAN1C1 (relation type not given).
  MAN1A2/MAN1A1/MAN1C1 is linked to MGAT1 (relation type not given).

[Other genes on the map]
  ST6GAL2 (126023976): beta-galactoside alpha-2,6-sialyltransferase 2 [K00779; EC 2.4.3.1]

[Compounds on the reference map, across all species]
GDP-mannose; Dolichyl phosphate; Dolichol; Dolichyl diphosphate; Dolichyl beta-D-glucosyl phosphate; Protein asparagine; Dolichyl phosphate D-mannose; Polyprenol; ditrans,polycis-Polyprenal; Dolichal; N-Acetyl-D-glucosaminyldiphosphodolichol; N,N'-Chitobiosyldiphosphodolichol; (GlcNAc)2 (Man)1 (PP-Dol)1; (GlcNAc)2 (Man)2 (PP-Dol)1; (GlcNAc)2 (Man)3 (PP-Dol)1; (GlcNAc)2 (Man)5 (PP-Dol)1; (GlcNAc)2 (Man)9 (PP-Dol)1; (Glc)3 (GlcNAc)2 (Man)9 (PP-Dol)1; (Glc)3 (GlcNAc)2 (Man)9 (Asn)1; (Glc)1 (GlcNAc)2 (Man)9 (Asn)1; (GlcNAc)2 (Man)9 (Asn)1; (GlcNAc)2 (Man)5 (Asn)1; (GlcNAc)3 (Man)5 (Asn)1; (GlcNAc)3 (Man)3 (Asn)1; (GlcNAc)4 (Man)3 (Asn)1; Core fucose; (Gal)2 (GlcNAc)4 (LFuc)1 (Man)3 (Asn)1; DS 3; (GlcNAc)5 (Man)3 (Asn)1; (GlcNAc)5 (Man)3 (Asn)1; (GlcNAc)6 (Man)3 (Asn)1; (GlcNAc)7 (Man)3 (Asn)1; (Glc)2 (GlcNAc)2 (Man)9 (Asn)1; (GlcNAc)2 (Man)4 (PP-Dol)1; (GlcNAc)2 (Man)6 (PP-Dol)1; (GlcNAc)2 (Man)7 (PP-Dol)1; (GlcNAc)2 (Man)8 (PP-Dol)1; (Glc)1 (GlcNAc)2 (Man)9 (PP-Dol)1; (Glc)2 (GlcNAc)2 (Man)9 (PP-Dol)1; (GlcNAc)2 (Man)8 (Asn)1

[Modules complete in this genome]
  N-glycosylation by oligosaccharyltransferase (M00072)
  N-glycan precursor trimming (M00073)
  N-glycan biosynthesis, complex type (M00075)

[Related pathways]
  Fructose and mannose metabolism; Other glycan degradation; Various types of N-glycan biosynthesis; Mannose type O-glycan biosynthesis; Amino sugar and nucleotide sugar metabolism; Glycosaminoglycan biosynthesis - keratan sulfate; Glycosylphosphatidylinositol (GPI)-anchor biosynthesis; Terpenoid backbone biosynthesis
